Organism: Ferruginivarius sediminum. Proteins placed by automatic annotation (unreviewed entries).

Member: glycine hydroxymethyltransferase (EC 2.1.2.1); D-alanine 2-hydroxymethyltransferase (EC 2.1.2.7). Genes: glyA (DRB17_00985, A0A369TEU8)
  (6R)-5,10-methylene-5,6,7,8-tetrahydrofolate + glycine + H2O = (6S)-5,6,7,8-tetrahydrofolate + L-serine [RHEA:15481]
  (6R)-5,10-methylene-5,6,7,8-tetrahydrofolate + D-alanine + H2O = 2-methylserine + (6S)-5,6,7,8-tetrahydrofolate [RHEA:10064]
Member: methylenetetrahydrofolate reductase (NADH) (EC 1.5.1.54); methylenetetrahydrofolate reductase [NAD(P)H] (EC 1.5.1.20). Genes: DRB17_15575 (A0A369T983), metF (DRB17_07055, A0A369TAR5)
  (6S)-5-methyl-5,6,7,8-tetrahydrofolate + NAD(+) = (6R)-5,10-methylene-5,6,7,8-tetrahydrofolate + NADH + H(+) [RHEA:19821]
Member: formate--tetrahydrofolate ligase (EC 6.3.4.3). Genes: fhs (DRB17_00460, A0A369TEK8)
  (6S)-5,6,7,8-tetrahydrofolate + formate + ATP = (6R)-10-formyltetrahydrofolate + ADP + phosphate [RHEA:20221]
Member: methylenetetrahydrofolate dehydrogenase (NADP(+)) (EC 1.5.1.5); methenyltetrahydrofolate cyclohydrolase (EC 3.5.4.9). Genes: folD (DRB17_17000, A0A369T5U8)
  (6R)-5,10-methylene-5,6,7,8-tetrahydrofolate + NADP(+) = (6R)-5,10-methenyltetrahydrofolate + NADPH [RHEA:22812]
  (6R)-5,10-methenyltetrahydrofolate + H2O = (6R)-10-formyltetrahydrofolate + H(+) [RHEA:23700]
Member: methenyltetrahydrofolate cyclohydrolase (EC 3.5.4.9); methylenetetrahydrofolate dehydrogenase (NADP(+)) (EC 1.5.1.5). Genes: folD (DRB17_19555, A0A369T5G1)
  (6R)-5,10-methenyltetrahydrofolate + H2O = (6R)-10-formyltetrahydrofolate + H(+) [RHEA:23700]
  (6R)-5,10-methylene-5,6,7,8-tetrahydrofolate + NADP(+) = (6R)-5,10-methenyltetrahydrofolate + NADPH [RHEA:22812]

Pathway: tetrahydrofolate interconversion (one-carbon metabolism) in Ferruginivarius sediminum.
